RNA biosynthesis > DNA-dependent RNA polymerase (Pol) complexes > Pol I-V shared regulatory components > subunit 4
Musa acuminata, MapMan bin assignment (PLAZA 5.0)

Identifier: 15.1.6.2
Parent bin: RNA biosynthesis > DNA-dependent RNA polymerase (Pol) complexes > Pol I-V shared regulatory components

Genes assigned to this bin (3):
- Ma01_g11160
- Ma06_g38140
- Ma08_g25200
